# Carotenoid biosynthesis - Paenibacillus albicereus
KEGG pathway palr00906
Organism: Paenibacillus albicereus (Prokaryotes > Bacteria > Bacilli > Paenibacillus)
The steps and any description are KEGG's general ones. This genome's genes are matched to them by orthology.
Class: Metabolism > Metabolism of terpenoids and polyketides

## Lycopene biosynthesis, geranylgeranyl-PP => lycopene (module M00097, complete in this genome)
1. Geranylgeranyl diphosphate => Prephytoene diphosphate. 2 Geranylgeranyl diphosphate <=> Diphosphate + Prephytoene diphosphate (R02065, EC 2.5.1.32). Catalysed by 15-cis-phytoene synthase: HGI30_22140.
2. Prephytoene diphosphate => 15-cis-Phytoene. Prephytoene diphosphate <=> Diphosphate + 15-cis-Phytoene (R04218, EC 2.5.1.32). Catalysed by 15-cis-phytoene synthase: HGI30_22140.
3. 15-cis-Phytoene => 15,9'-dicis-Phytofluene. Reaction R09653. No gene is listed for this step.
4. 15,9'-dicis-Phytofluene => 9,15,9'-tricis-zeta-Carotene. Reaction R09654. No gene is listed for this step.
5. 9,15,9'-tricis-zeta-Carotene => 9,9'-dicis-zeta-Carotene. Reaction R09655. No gene is listed for this step.
6. 9,9'-dicis-zeta-Carotene => 7,9,9'-tricis-Neurosporene. Reaction R09656. No gene is listed for this step.
7. 7,9,9'-tricis-Neurosporene => 7,9,7',9'-tetracis-Lycopene. Reaction R09658. No gene is listed for this step.
8. 7,9,7',9'-tetracis-Lycopene => Lycopene. Reaction R07512. No gene is listed for this step.
9. From the product of step 2: 15-cis-Phytoene => all-trans-Phytofluene. 15-cis-Phytoene + Acceptor <=> all-trans-Phytofluene + Reduced acceptor (R09692, EC 1.3.99.28, 1.3.99.29, 1.3.99.31). Catalysed by phytoene desaturase: crtI (HGI30_22150).
10. all-trans-Phytofluene => all-trans-zeta-Carotene. all-trans-Phytofluene + Acceptor <=> all-trans-zeta-Carotene + Reduced acceptor (R04787, EC 1.3.99.28, 1.3.99.29, 1.3.99.31). Catalysed by phytoene desaturase: crtI.
11. all-trans-zeta-Carotene => all-trans-Neurosporene. all-trans-zeta-Carotene + Reduced acceptor + Oxygen <=> all-trans-Neurosporene + 2 H2O + Acceptor (R04798, EC 1.3.99.26, 1.3.99.28, 1.3.99.31). Catalysed by phytoene desaturase: crtI.
12. all-trans-Neurosporene => Lycopene. all-trans-Neurosporene + Reduced acceptor + Oxygen <=> Lycopene + Acceptor + 2 H2O (R04800, EC 1.3.99.26, 1.3.99.31). Catalysed by phytoene desaturase: crtI.

## Staphyloxanthin biosynthesis, bacteria, farnesyl-PP => staphyloxanthin (module M01038, partly present)
1. trans,trans-Farnesyl diphosphate => Presqualene diphosphate. Reaction R00702. No gene is listed for this step.
2. Presqualene diphosphate => 4,4'-Diapophytoene. Reaction R09793. No gene is listed for this step.
3. 4,4'-Diapophytoene => 4,4'-Diaponeurosporene. 4,4'-Diapophytoene + 3 FAD <=> 4,4'-Diaponeurosporene + 3 FADH2 (R07653, EC 1.3.8.2). Catalysed by 4,4'-diapophytoene desaturase: crtI (HGI30_22145).
4. 4,4'-Diaponeurosporene => 4,4'-Diaponeurosporen-4-al. 4,4'-Diaponeurosporene + 2 Reduced acceptor + 2 Oxygen <=> 4,4'-Diaponeurosporen-4-al + 2 Acceptor + 3 H2O (R09727, EC 1.14.99.44). Catalysed by diapolycopene oxygenase: crtI (HGI30_11850), crtI (HGI30_22120).
5. 4,4'-Diaponeurosporen-4-al => 4,4'-Diaponeurosporenic acid. 4,4'-Diaponeurosporen-4-al + Reduced acceptor + Oxygen <=> 4,4'-Diaponeurosporenic acid + Acceptor + H2O (R09728, EC 1.2.99.-). Catalysed by 4,4'-diapolycopenoate synthase / 4,4'-diaponeurosporenal dehydrogenase: HGI30_08165; diapolycopene oxygenase: crtI.
6. 4,4'-Diaponeurosporenic acid <=> Glucosyl-4,4'-diaponeurosporenoate (R07655, EC 2.4.1.-). Catalysed by 4,4'-diaponeurosporenoate glycosyltransferase: HGI30_11845.
7. Glucosyl-4,4'-diaponeurosporenoate <=> Staphyloxanthin (R07656, EC 2.3.1.-). Catalysed by glycosyl-4,4'-diaponeurosporenoate acyltransferase: HGI30_11840.

## Further reactions
- Prephytoene diphosphate => 15-cis-Phytoene. Prephytoene diphosphate <=> all-trans-Phytoene + Diphosphate (R07270, EC 2.5.1.32). Catalysed by 15-cis-phytoene synthase: HGI30_22140.
- 4,4'-Diaponeurosporene => 4,4'-Diaponeurosporenic acid. 4,4'-Diaponeurosporene + 3 Reduced acceptor + 3 Oxygen <=> 4,4'-Diaponeurosporenic acid + 3 Acceptor + 4 H2O (R07654). Catalysed by diapolycopene oxygenase: crtI.
- 4,4'-Diaponeurosporene => 4,4'-Diapolycopene. 4,4'-Diaponeurosporene + FAD <=> 4,4'-Diapolycopene + FADH2 (R09746, EC 1.3.8.2). Catalysed by 4,4'-diapophytoene desaturase: crtI.
- 4,4'-Diapolycopene => 4,4'-Diapolycopenedial. 4,4'-Diapolycopene + 4 Reduced acceptor + 4 Oxygen <=> 4,4'-Diapolycopenedial + 4 Acceptor + 6 H2O (R09671, EC 1.14.99.44). Catalysed by diapolycopene oxygenase: crtI.
- 4,4'-Diapolycopenedial => 4,4'-Diapolycopene-4,4'-dioate. 4,4'-Diapolycopenedial + 2 H2O + 2 Acceptor <=> 4,4'-Diapolycopene-4,4'-dioate + 2 Reduced acceptor (R11914, EC 1.2.99.10). Catalysed by 4,4'-diapolycopenoate synthase / 4,4'-diaponeurosporenal dehydrogenase: HGI30_08165.

## Modules complete in this genome
- Lycopene biosynthesis, geranylgeranyl-PP => lycopene (M00097)
